# Pyruvate metabolism - Populus alba (white poplar)
KEGG pathway palz00620
Organism: Populus alba (white poplar) (Eukaryotes > Plants > Eudicots > Willow family)
Projected from a reference pathway through KEGG orthologs, so not all of it need apply to this organism.
Class: Metabolism > Carbohydrate metabolism

## C4-dicarboxylic acid cycle, NADP - malic enzyme type (module M00172, complete in this genome)
(1) Phosphoenolpyruvate => Oxaloacetate. Orthophosphate + Oxaloacetate <=> H2O + Phosphoenolpyruvate + CO2 (R00345, EC 4.1.1.31). Catalysed by phosphoenolpyruvate carboxylase: 118043397, 118044184, 118047465, 118039984.
(2) Oxaloacetate <=> (S)-Malate. (S)-Malate + NADP+ <=> Oxaloacetate + NADPH + H+ (R00343, EC 1.1.1.82). Catalysed by malate dehydrogenase (NADP+): 118060285.
(3) (S)-Malate <=> Pyruvate + CO2. (S)-Malate + NADP+ <=> Pyruvate + CO2 + NADPH + H+ (R00216, EC 1.1.1.40). Catalysed by malate dehydrogenase (oxaloacetate-decarboxylating)(NADP+): 118030667, 118042563, 118053687, 118051612.
(4) Pyruvate <=> Phosphoenolpyruvate. ATP + Pyruvate + Orthophosphate <=> AMP + Phosphoenolpyruvate + Diphosphate (R00206, EC 2.7.9.1). Catalysed by pyruvate, orthophosphate dikinase: 118034574.

## Pyruvate oxidation, pyruvate => acetyl-CoA (module M00307, complete in this genome)
(1) Pyruvate + Thiamin diphosphate => 2-(alpha-Hydroxyethyl)thiamine diphosphate. Pyruvate + Thiamin diphosphate <=> 2-(alpha-Hydroxyethyl)thiamine diphosphate + CO2 (R00014, EC 1.2.4.1). Catalysed by pyruvate dehydrogenase E1 component subunit alpha: 118063461, 118044808, 118058531; pyruvate dehydrogenase E1 component subunit beta: 118031877, 118043125, 118054457, 118050854.
(2) 2-(alpha-Hydroxyethyl)thiamine diphosphate + Enzyme N6-(lipoyl)lysine <=> [Dihydrolipoyllysine-residue acetyltransferase] S-acetyldihydrolipoyllysine + Thiamin diphosphate (R03270, EC 1.2.4.1). Catalysed by pyruvate dehydrogenase E1 component subunit alpha: 118063461, 118044808, 118058531; pyruvate dehydrogenase E1 component subunit beta: 118031877, 118043125, 118054457, 118050854.
(3) [Dihydrolipoyllysine-residue acetyltransferase] S-acetyldihydrolipoyllysine <=> Acetyl-CoA + Enzyme N6-(dihydrolipoyl)lysine. Acetyl-CoA + Enzyme N6-(dihydrolipoyl)lysine <=> CoA + [Dihydrolipoyllysine-residue acetyltransferase] S-acetyldihydrolipoyllysine (R02569, EC 2.3.1.12). Catalysed by pyruvate dehydrogenase E2 component (dihydrolipoyllysine-residue acetyltransferase): 118030499, 118031028, 118056515, 118035521, 118047987, 118040934.
Alternative to steps 1-3: Pyruvate => Acetyl-CoA. Pyruvate + CoA + NAD+ <=> Acetyl-CoA + CO2 + NADH + H+ (R00209, EC 1.2.1.104). Catalysed by pyruvate dehydrogenase E1 component subunit alpha: 118063461, 118044808, 118058531; pyruvate dehydrogenase E1 component subunit beta: 118031877, 118043125, 118054457, 118050854; dihydrolipoyl dehydrogenase: 118046482, 118062423, 118062478; pyruvate dehydrogenase E2 component (dihydrolipoyllysine-residue acetyltransferase): 118030499, 118031028, 118056515, 118035521, 118047987, 118040934.
(4) Enzyme N6-(dihydrolipoyl)lysine <=> Enzyme N6-(lipoyl)lysine. Enzyme N6-(dihydrolipoyl)lysine + NAD+ <=> Enzyme N6-(lipoyl)lysine + NADH + H+ (R07618, EC 1.8.1.4). Catalysed by dihydrolipoyl dehydrogenase: 118046482, 118062423, 118062478.

## Further reactions
Oxaloacetate <=> (S)-Malate. (S)-Malate + NAD+ <=> Oxaloacetate + NADH + H+ (R00342, EC 1.1.1.37). Catalysed by malate dehydrogenase: 118042194, 118042251, 118057252, 118048848; malate dehydrogenase: 118051793, 118063178, 118063548, 118042730, 118042731, 118054103, 118055136, 118035036, 118048618.
Phosphoenolpyruvate => Pyruvate. ATP + Pyruvate <=> ADP + Phosphoenolpyruvate (R00200, EC 2.7.1.40). Catalysed by pyruvate kinase: 118030498, 118051762, 118032735, 118044385, 118033422, 118045126, 118056635, 118056718, 118036397, 118048195, 118059071, 118059864, 118060219, 118039292, 118061512, 118062586.
Acetyl phosphate => Acetate. Acetyl phosphate + H2O <=> Acetate + Orthophosphate (R00317, EC 3.6.1.7). Catalysed by acylphosphatase: 118045950, 118035947, 118048324.
Acetate <=> Acetyl adenylate. ATP + Acetate <=> Diphosphate + Acetyl adenylate (R00316, EC 6.2.1.1). Catalysed by acetyl-CoA synthetase: 118041831; acetate/butyrate---CoA ligase: 118062484.
Acetyl adenylate <=> Acetyl-CoA. Acetyl adenylate + CoA <=> AMP + Acetyl-CoA (R00236, EC 6.2.1.1). Catalysed by acetyl-CoA synthetase: 118041831; acetate/butyrate---CoA ligase: 118062484.
Acetyl-CoA => Acetoacetyl-CoA. 2 Acetyl-CoA <=> CoA + Acetoacetyl-CoA (R00238, EC 2.3.1.9). Catalysed by acetyl-CoA C-acetyltransferase: 118032251, 118048920.
Acetyl-CoA => (S)-Malate. (S)-Malate + CoA <=> Acetyl-CoA + H2O + Glyoxylate (R00472, EC 2.3.3.9). Catalysed by malate synthase: 118057601.
(S)-Malate <=> Pyruvate. (S)-Malate + NAD+ <=> Pyruvate + CO2 + NADH + H+ (R00214, EC 1.1.1.39). Catalysed by malate dehydrogenase (decarboxylating): 118041498, 118042322, 118034113, 118057732.
Acetyl-CoA => Malonyl-CoA. ATP + Acetyl-CoA + HCO3- <=> ADP + Orthophosphate + Malonyl-CoA (R00742, EC 6.4.1.2). Catalysed by acetyl-CoA carboxylase, biotin carboxylase subunit: 118042636, 118033631; acetyl-CoA carboxylase carboxyl transferase subunit alpha: 118041682, 118037559, 118048389; acetyl-CoA carboxylase carboxyl transferase subunit beta: accD (4178217), 118042598, 118058061; acetyl-CoA carboxylase biotin carboxyl carrier protein: 118055073, 118060391, 118028910; acetyl-CoA carboxylase / biotin carboxylase 1: 118049152, 118029322.
Acetyl-CoA => alpha-Isopropylmalate. alpha-Isopropylmalate + CoA <=> Acetyl-CoA + 3-Methyl-2-oxobutanoic acid + H2O (R01213, EC 2.3.3.13). Catalysed by 2-isopropylmalate synthase: 118039386.
(R)-Lactate => Pyruvate. (R)-Lactate + 2 Ferricytochrome c <=> Pyruvate + 2 Ferrocytochrome c + 2 H+ (R00197, EC 1.1.2.4). Catalysed by D-lactate dehydrogenase (cytochrome): 118049858.
Oxaloacetate <=> Phosphoenolpyruvate. ATP + Oxaloacetate <=> ADP + Phosphoenolpyruvate + CO2 (R00341, EC 4.1.1.49). Catalysed by phosphoenolpyruvate carboxykinase (ATP): 118063162, 118031532.
Phosphoenolpyruvate => Pyruvate. Nucleoside triphosphate + Pyruvate <=> NDP + Phosphoenolpyruvate (R02320, EC 2.7.1.40). Catalysed by pyruvate kinase: 118030498, 118051762, 118032735, 118044385, 118033422, 118045126, 118056635, 118056718, 118036397, 118048195, 118059071, 118059864, 118060219, 118039292, 118061512, 118062586.
(S)-Malate <=> Fumarate. (S)-Malate <=> Fumarate + H2O (R01082, EC 4.2.1.2). Catalysed by fumarate hydratase, class II: 118062912, 118046825.
(S)-Lactate <=> Pyruvate. (S)-Lactate + NAD+ <=> Pyruvate + NADH + H+ (R00703, EC 1.1.1.27). Catalysed by L-lactate dehydrogenase: 118036004, 118028596.
Ethanol <=> Acetaldehyde. Ethanol + NADP+ <=> Acetaldehyde + NADPH + H+ (R00746, EC 1.1.1.2). Catalysed by alcohol dehydrogenase (NADP+): 118055012, 118044969, 118044972, 118046516, 118048482.
Acetaldehyde <=> Acetate. Acetaldehyde + NAD+ + H2O <=> Acetate + NADH + H+ (R00710, EC 1.2.1.3). Catalysed by aldehyde dehydrogenase (NAD+): 118052017, 118063101, 118033016, 118054869, 118044512, 118044547, 118057029, 118029250, 118062439; aldehyde dehydrogenase family 7 member A1: 118034844, 118037985.
Ethanol <=> Acetaldehyde. Ethanol + NAD+ <=> Acetaldehyde + NADH + H+ (R00754, EC 1.1.1.1). Catalysed by alcohol dehydrogenase: 118030236, 118042473, 118040860, 118040861; S-(hydroxymethyl)glutathione dehydrogenase / alcohol dehydrogenase: 118042113, 118027743, 118027745, 118039539, 118039540, 118039651, 118050020; alcohol dehydrogenase class-P: 118032318, 118032329, 118040307, 118040363, 118040364, 118029590.
(R)-S-Lactoylglutathione => (R)-Lactate. (R)-S-Lactoylglutathione + H2O <=> Glutathione + (R)-Lactate (R01736, EC 3.1.2.6). Catalysed by hydroxyacylglutathione hydrolase: 118032046, 118038577, 118061299.
Methylglyoxal => (R)-Lactate. (R)-Lactate <=> Methylglyoxal + H2O (R09796, EC 4.2.1.130). Catalysed by D-lactate dehydratase: 118030280, 118030281, 118055032, 118055033, 118037144, 118037145, 118037207.
(R)-S-Lactoylglutathione <=> Methylglyoxal. (R)-S-Lactoylglutathione <=> Glutathione + Methylglyoxal (R02530, EC 4.4.1.5). Catalysed by lactoylglutathione lyase: 118053672, 118032804, 118055401, 118034767, 118048005, 118058941, 118039676, 118051635.

## Compounds on the reference map, across all species
Pyruvate; Acetyl-CoA; Acetate; Oxaloacetate; Succinate; Formate; Thiamin diphosphate; Phosphoenolpyruvate; Malonyl-CoA; Acetaldehyde; Fumarate; (S)-Malate; (S)-Lactate; Acetyl phosphate; (R)-Lactate; Acetoacetyl-CoA; (S)-Lactaldehyde; Ethanol; Methylglyoxal; (R)-Lactaldehyde; (R)-2-Hydroxybutane-1,2,4-tricarboxylate; (R)-2-Ethylmalate; alpha-Isopropylmalate; Acetylenedicarboxylate; (R)-S-Lactoylglutathione; 2-Hydroxyethylenedicarboxylate; 2-(alpha-Hydroxyethyl)thiamine diphosphate; Acetyl adenylate; 2-Propylmalate; Enzyme N6-(lipoyl)lysine; Enzyme N6-(dihydrolipoyl)lysine; [Dihydrolipoyllysine-residue acetyltransferase] S-acetyldihydrolipoyllysine

## Modules complete in this genome
C4-dicarboxylic acid cycle, NADP - malic enzyme type (M00172)
CAM (Crassulacean acid metabolism), dark (M00168)
Pyruvate oxidation, pyruvate => acetyl-CoA (M00307)
CAM (Crassulacean acid metabolism), light (M00169)

## Related pathways
Glycolysis / Gluconeogenesis; Citrate cycle (TCA cycle); Fatty acid biosynthesis; Alanine, aspartate and glutamate metabolism; Glycine, serine and threonine metabolism; Valine, leucine and isoleucine biosynthesis; Lysine biosynthesis; Glyoxylate and dicarboxylate metabolism; Propanoate metabolism; Butanoate metabolism; Nicotinate and nicotinamide metabolism
